A KEGG organism pathway
Organism: Xanthomonas sacchari (Prokaryotes > Bacteria > other Gammaproteobacteria > Xanthomonas)
Projected from a reference pathway through KEGG orthologs, so not all of it need apply to this organism.

## Reaction sequence 1
1. L-Valine <=> 3-Methyl-2-oxobutanoic acid. L-Valine + 2-Oxoglutarate <=> 3-Methyl-2-oxobutanoic acid + L-Glutamate (R01214, EC 2.6.1.42). Catalysed by branched-chain amino acid aminotransferase: SB85_08425.
2. 3-Methyl-2-oxobutanoic acid => 2-Dehydropantoate. 5,10-Methylenetetrahydrofolate + 3-Methyl-2-oxobutanoic acid + H2O <=> Tetrahydrofolate + 2-Dehydropantoate (R01226, EC 2.1.2.11). Catalysed by 3-methyl-2-oxobutanoate hydroxymethyltransferase: panB (SB85_01070).
3. 2-Dehydropantoate <=> (R)-Pantoate. (R)-Pantoate + NADP+ <=> 2-Dehydropantoate + NADPH + H+ (R02472, EC 1.1.1.169). Catalysed by 2-dehydropantoate 2-reductase: SB85_14195.
4. New starting compound: L-Aspartate => beta-Alanine. L-Aspartate <=> beta-Alanine + CO2 (R00489, EC 4.1.1.11). Catalysed by aspartate 1-decarboxylase: SB85_01080.
5. (R)-Pantoate + beta-Alanine => Pantothenate. ATP + (R)-Pantoate + beta-Alanine <=> AMP + Diphosphate + Pantothenate (R02473, EC 6.3.2.1). Catalysed by pantoate--beta-alanine ligase: SB85_01075.

## Reaction sequence 2
1. Pantothenate => D-4'-Phosphopantothenate. ATP + Pantothenate <=> ADP + D-4'-Phosphopantothenate (R03018, EC 2.7.1.33). Catalysed by type III pantothenate kinase: SB85_11440.
2. D-4'-Phosphopantothenate => (R)-4'-Phosphopantothenoyl-L-cysteine. CTP + D-4'-Phosphopantothenate + L-Cysteine <=> CMP + Diphosphate + (R)-4'-Phosphopantothenoyl-L-cysteine (R04231, EC 6.3.2.5). Catalysed by phosphopantothenoylcysteine decarboxylase / phosphopantothenate---cysteine ligase: SB85_14940.
3. (R)-4'-Phosphopantothenoyl-L-cysteine => Pantetheine 4'-phosphate. (R)-4'-Phosphopantothenoyl-L-cysteine <=> Pantetheine 4'-phosphate + CO2 (R03269, EC 4.1.1.36). Catalysed by phosphopantothenoylcysteine decarboxylase / phosphopantothenate---cysteine ligase: SB85_14940.
4. Pantetheine 4'-phosphate <=> Dephospho-CoA. ATP + Pantetheine 4'-phosphate <=> Diphosphate + Dephospho-CoA (R03035, EC 2.7.7.3). Catalysed by pantetheine-phosphate adenylyltransferase: SB85_05380.
5. Dephospho-CoA => CoA. ATP + Dephospho-CoA <=> ADP + CoA (R00130, EC 2.7.1.24). Catalysed by dephospho-CoA kinase: SB85_18220.

## Further reactions
- 3-Aminopropanal => beta-Alanine. 3-Aminopropanal + NAD+ + H2O <=> beta-Alanine + NADH + H+ (R00904, EC 1.2.1.3). Catalysed by aldehyde dehydrogenase (NAD+): SB85_04985.
- Pantetheine 4'-phosphate <=> Dephospho-CoA. Dephospho-CoA + H2O <=> Pantetheine 4'-phosphate + AMP (R03036, EC 3.6.1.9). Catalysed by nucleoside triphosphate diphosphatase: SB85_00750.
- CoA + Apo-[acyl-carrier protein] => Acyl-carrier protein + Adenosine 3',5'-bisphosphate. CoA + Apo-[acyl-carrier protein] <=> Adenosine 3',5'-bisphosphate + Acyl-carrier protein (R01625, EC 2.7.8.-). Catalysed by 4'-phosphopantetheinyl transferase: SB85_12385.
- Pyruvate => (S)-2-Acetolactate. (S)-2-Acetolactate + CO2 <=> 2 Pyruvate (R00226, EC 2.2.1.6). Catalysed by acetolactate synthase I/II/III large subunit: SB85_17340; acetolactate synthase II small subunit: SB85_17335.
- (S)-2-Acetolactate => (R)-2,3-Dihydroxy-3-methylbutanoate. (R)-2,3-Dihydroxy-3-methylbutanoate + NADP+ <=> (S)-2-Acetolactate + NADPH + H+ (R04439, EC 1.1.1.86). Catalysed by ketol-acid reductoisomerase: SB85_17345.
- (R)-2,3-Dihydroxy-3-methylbutanoate => 3-Methyl-2-oxobutanoic acid. (R)-2,3-Dihydroxy-3-methylbutanoate <=> 3-Methyl-2-oxobutanoic acid + H2O (R04441, EC 4.2.1.9). Catalysed by dihydroxy-acid dehydratase: SB85_14595.
- Pantetheine => Pantetheine 4'-phosphate. ATP + Pantetheine <=> ADP + Pantetheine 4'-phosphate (R02971, EC 2.7.1.33). Catalysed by type III pantothenate kinase: SB85_11440.
- N-((R)-Pantothenoyl)-L-cysteine => (R)-4'-Phosphopantothenoyl-L-cysteine. ATP + N-((R)-Pantothenoyl)-L-cysteine <=> ADP + (R)-4'-Phosphopantothenoyl-L-cysteine (R04391, EC 2.7.1.33). Catalysed by type III pantothenate kinase: SB85_11440.

## Compounds on the reference map, across all species
CoA; Pyruvate; L-Aspartate; Adenosine 3',5'-bisphosphate; L-Cysteine; beta-Alanine; Uracil; 3-Methyl-2-oxobutanoic acid; L-Valine; Acyl-carrier protein; 5,6-Dihydrouracil; (R)-Pantoate; Spermine; Pantetheine; Pantothenate; Dephospho-CoA; 2-Dehydropantoate; (R)-4-Dehydropantoate; (R)-3,3-Dimethylmalate; Pantetheine 4'-phosphate; 3-Ureidopropionate; D-4'-Phosphopantothenate; Apo-[acyl-carrier protein]; N-((R)-Pantothenoyl)-L-cysteine; (R)-2,3-Dihydroxy-3-methylbutanoate; (R)-4'-Phosphopantothenoyl-L-cysteine; 3-Aminopropanal; Pantothenol; (S)-2-Acetolactate; (R)-4-Phosphopantoate

This pathway is Pantothenate and CoA biosynthesis - Xanthomonas sacchari.
KEGG pathway xsa00770
Class: Metabolism > Metabolism of cofactors and vitamins

## Modules complete in this genome
- Valine/isoleucine biosynthesis, pyruvate => valine / 2-oxobutanoate => isoleucine (M00019)
- Pantothenate biosynthesis, valine/L-aspartate => pantothenate (M00119)
- Coenzyme A biosynthesis, pantothenate => CoA (M00120)

## Related pathways
- Glycolysis / Gluconeogenesis; Pyrimidine metabolism; Alanine, aspartate and glutamate metabolism; Cysteine and methionine metabolism; Arginine and proline metabolism; beta-Alanine metabolism; Propanoate metabolism
